HTR1E
Organism: Homo sapiens
Evidence: text mining, prediction, high-throughput screens or automatic expansion of pathway diagrams; not curated as such by hand
Identifier: P28566
Protein name: 5-hydroxytryptamine receptor 1E

Text-mined or predicted regulation:
Transcription factors without a cited paper, each regulates transcription of HTR1E: CEBPA, CTCF, E2F1, EGR1, ESR1, FOS, FOXA1, FOXP1, GATA3, TAL1, TFAP2C [PAZAR, DoRothEA confidence D]; RAD21 [ENCODE-proximal]